Sphingolipid metabolism - Momordica charantia (bitter melon)
KEGG pathway mcha00600
Organism: Momordica charantia (bitter melon) (Eukaryotes > Plants > Eudicots > Cucumber family)
Derived from the reference map by orthology, which does not show that the pathway is active here.
Class: Metabolism > Lipid metabolism

Sphingosine biosynthesis (module M00099, complete in this genome)
Step 1: Palmitoyl-CoA => 3-Dehydrosphinganine. Palmitoyl-CoA + L-Serine <=> 3-Dehydrosphinganine + CoA + CO2 (R01281, EC 2.3.1.50). Catalysed by serine palmitoyltransferase: LCB1 (111004824), 111007099.
Step 2: 3-Dehydrosphinganine => Sphinganine. Sphinganine + NADP+ <=> 3-Dehydrosphinganine + NADPH + H+ (R02978, EC 1.1.1.102). Catalysed by 3-dehydrosphinganine reductase: 111009463.
Step 3: Sphinganine => Dihydroceramide. Acyl-CoA + Sphinganine <=> CoA + Dihydroceramide (R06517, EC 2.3.1.291, 2.3.1.297). Catalysed by very-long-chain ceramide synthase: 111015635; ceramide synthase: LOH2 (111008054).
Step 4: Dihydroceramide => N-Acylsphingosine. Dihydroceramide + 2 Ferrocytochrome b5 + Oxygen + 2 H+ <=> N-Acylsphingosine + 2 Ferricytochrome b5 + 2 H2O (R06519, EC 1.14.19.17). Catalysed by sphingolipid 4-desaturase/C4-monooxygenase: 111010944.
Step 5: N-Acylsphingosine => Sphingosine. N-Acylsphingosine + H2O <=> Fatty acid + Sphingosine (R01494, EC 3.5.1.23). Catalysed by neutral ceramidase: 111017041, 111018960, 111020356.

Sphingosine degradation (module M00100, complete in this genome)
Step 1: Sphingosine => Sphingosine 1-phosphate. Sphingosine + ATP <=> Sphingosine 1-phosphate + ADP (R01926, EC 2.7.1.91). Catalysed by sphingosine kinase: SPHK1 (111012384).
Step 2: Sphingosine 1-phosphate => Ethanolamine phosphate. Sphingosine 1-phosphate <=> Ethanolamine phosphate + Hexadecenal (R06516, EC 4.1.2.27). Catalysed by sphinganine-1-phosphate aldolase: DPL1 (111022573).

Further reactions
* Dihydroceramide => Sphinganine. Dihydroceramide + H2O <=> Fatty acid + Sphinganine (R06518, EC 3.5.1.23). Catalysed by dihydroceramidase: 111005428, 111016080; neutral ceramidase: 111017041, 111018960, 111020356.
* Sphinganine => Sphinganine 1-phosphate. ATP + Sphinganine <=> ADP + Sphinganine 1-phosphate (R02976, EC 2.7.1.91). Catalysed by sphingosine kinase: SPHK1.
* Sphinganine 1-phosphate => Ethanolamine phosphate. Sphinganine 1-phosphate <=> Ethanolamine phosphate + Hexadecanal (R02464, EC 4.1.2.27). Catalysed by sphinganine-1-phosphate aldolase: DPL1.
* Sphinganine => Phytosphingosine. Sphinganine + 2 Ferrocytochrome b5 + Oxygen + 2 H+ <=> Phytosphingosine + 2 Ferricytochrome b5 + H2O (R06525, EC 1.14.18.5). Catalysed by sphinganine C4-monooxygenase: SBH2 (111019225), 111025684.
* Phytoceramide => Phytosphingosine. Phytoceramide + H2O <=> Fatty acid + Phytosphingosine (R06528, EC 3.5.1.23). Catalysed by neutral ceramidase: 111017041, 111018960, 111020356.
* Dihydroceramide => Phytoceramide. Dihydroceramide + 2 Ferrocytochrome b5 + Oxygen + 2 H+ <=> Phytoceramide + 2 Ferricytochrome b5 + H2O (R06526, EC 1.14.18.5). Catalysed by sphinganine C4-monooxygenase: SBH2, 111025684.
* N-Acylsphingosine => Ceramide 1-phosphate. ATP + N-Acylsphingosine <=> ADP + Ceramide 1-phosphate (R01495, EC 2.7.1.138). Catalysed by ceramide kinase: ACD5 (111024188).
* Digalactosylceramide => Galactosylceramide. Digalactosylceramide + H2O <=> Galactosylceramide + D-Galactose (R04019, EC 3.2.1.22). Catalysed by alpha-galactosidase: 111010230, 111010280, 111015913, 111015929.
* Sphingosine => N-Acylsphingosine. Acyl-CoA + Sphingosine <=> CoA + N-Acylsphingosine (R01496, EC 2.3.1.291, 2.3.1.297). Catalysed by very-long-chain ceramide synthase: 111015635; ceramide synthase: LOH2.
* Glucosylceramide => N-Acylsphingosine. Glucosylceramide + H2O <=> D-Glucose + N-Acylsphingosine (R01498, EC 3.2.1.45). Catalysed by non-lysosomal glucosylceramidase: 111009663, 111012118, 111025233.
* Lactosylceramide => Glucosylceramide. Lactosylceramide + H2O <=> Glucosylceramide + D-Galactose (R03355, EC 3.2.1.23). Catalysed by beta-galactosidase: 111010223; beta-galactosidase: BGAL17 (111016956).
* Gangliotriaosylceramide-II3 sulfate => Lactosylceramide sulfate. Gangliotriaosylceramide-II3 sulfate + H2O <=> Lactosylceramide sulfate + N-Acetyl-D-galactosamine (R12963, EC 3.2.1.52). Catalysed by hexosaminidase: HEXO1 (111010081), HEXO3 (111018207), HEXO2 (111020941).
* Globoside => alpha-D-Galactosyl-(1->4)-beta-D-galactosyl-(1->4)-beta-D-glucosyl-(1<->1)-ceramide. alpha-D-Galactosyl-(1->4)-beta-D-galactosyl-(1->4)-beta-D-glucosyl-(1<->1)-ceramide + N-Acetyl-D-galactosamine <=> Globoside + H2O (R04184, EC 3.2.1.52). Catalysed by hexosaminidase: HEXO1, HEXO3, HEXO2.
* alpha-D-Galactosyl-(1->4)-beta-D-galactosyl-(1->4)-beta-D-glucosyl-(1<->1)-ceramide => Lactosylceramide. alpha-D-Galactosyl-(1->4)-beta-D-galactosyl-(1->4)-beta-D-glucosyl-(1<->1)-ceramide + H2O <=> D-Galactose + Lactosylceramide (R03618, EC 3.2.1.22). Catalysed by alpha-galactosidase: 111010230, 111010280, 111015913, 111015929.
* D-Galactosyl-N-acetyl-D-galactosaminyl-(N-acetylneuraminyl)-D-galactosyl-D-glucosylceramide => N-Acetyl-D-galactosaminyl-(N-acetylneuraminyl)-D-galactosyl-D-glucosylceramide. D-Galactosyl-N-acetyl-D-galactosaminyl-(N-acetylneuraminyl)-D-galactosyl-D-glucosylceramide + H2O <=> N-Acetyl-D-galactosaminyl-(N-acetylneuraminyl)-D-galactosyl-D-glucosylceramide + D-Galactose (R04633, EC 3.2.1.23). Catalysed by beta-galactosidase: BGAL17.
* N-Acetyl-D-galactosaminyl-(N-acetylneuraminyl)-D-galactosyl-D-glucosylceramide => GM3. N-Acetyl-D-galactosaminyl-(N-acetylneuraminyl)-D-galactosyl-D-glucosylceramide + H2O <=> GM3 + N-Acetyl-D-galactosamine (R04586, EC 3.2.1.52). Catalysed by hexosaminidase: HEXO1, HEXO3, HEXO2.
* GA1 => GA2. GA1 + H2O <=> GA2 + D-Galactose (R05112, EC 3.2.1.23). Catalysed by beta-galactosidase: BGAL17.
* GA2 => Lactosylceramide. GA2 + H2O <=> Lactosylceramide + N-Acetyl-D-galactosamine (R03492, EC 3.2.1.52). Catalysed by hexosaminidase: HEXO1, HEXO3, HEXO2.
* D-Glucosylsphingosine => Sphingosine. D-Glucosylsphingosine + H2O <=> D-Glucose + Sphingosine (R13178, EC 3.2.1.45). Catalysed by non-lysosomal glucosylceramidase: 111009663, 111012118, 111025233.

Other genes on the map
* 111013781: proactivator polypeptide-like 1 [K12382]

Modules complete in this genome
* Sphingosine biosynthesis (M00099)
* Sphingosine degradation (M00100)
* Ceramide biosynthesis (M00094)
